Organism: Fomitopsis schrenkii. Proteins placed by automatic annotation (unreviewed entries).

Member: trimethyllysine dioxygenase (EC 1.14.11.8). Genes: FOMPIDRAFT_1024946 (S8F7Q5)
  N(6),N(6),N(6)-trimethyl-L-lysine + 2-oxoglutarate + O2 = (3S)-3-hydroxy-N(6),N(6),N(6)-trimethyl-L-lysine + succinate + CO2 [RHEA:14181]

Pathway: carnitine biosynthesis (amine and polyamine biosynthesis) in Fomitopsis schrenkii.
